Porphyrin and Chrophyll metabolism in Aspergillus oryzae
Subsystem of Aory_draft (panAsp-GEM), a genome-scale metabolic model of Aspergillus oryzae. It holds 21 reactions and 18 genes.

- L-glutamyl-tRNA(Glu) + NADPH => (S)-4-amino-5-oxopentanoic acid + transfer RNA + NADP(+) in the cytosol. Glutamyl-tRNA reductase (EC 1.2.1.70), no gene assigned.
- (S)-4-amino-5-oxopentanoic acid => 5-aminolevulinate in the cytosol. Glutamate-1-semialdehyde 2,1-aminomutase (EC 5.4.3.8), encoded by AO090102000540.
- 2 5-aminolevulinate => H2O + porphobilinogen in the cytosol. Porphobilinogen synthase (EC 4.2.1.24), encoded by AO090120000352.
- H2O + 4 porphobilinogen => hydroxymethylbilane + 4 NH3 in the cytosol. Hydroxymethylbilane synthase (EC 2.5.1.61), encoded by AO090001000701.
- hydroxymethylbilane => H2O + uroporphyrinogen III in the cytosol. Uroporphyrinogen-III synthase (EC 4.2.1.75), encoded by AO090001000707.
- uroporphyrinogen III => 4 CO2 + coproporphyrinogen III in the cytosol. Uroporphyrinogen decarboxylase (EC 4.1.1.37), encoded by AO090120000226.
- S-adenosyl-L-methionine + uroporphyrinogen III => precorrins + S-adenosyl-L-homocysteine in the cytosol. Uroporphyrin-III C-methyltransferase (EC 2.1.1.107), encoded by AO090020000341.
- NAD(+) + precorrins => NADH + sirohydrochlorin in the cytosol. Precorrin-2 dehydrogenase (EC 1.3.1.76), encoded by AO090005000456.
- sirohydrochlorin => siroheme in the cytosol. Precorrin-2 dehydrogenase (EC 4.99.1.4), encoded by AO090005000456.
- H2O + 4 porphobilinogen => hydroxymethylbilane + 4 NH3 in the cytosol. Hydroxymethylbilane synthase (EC 2.5.1.61), encoded by AO090001000295.
- H2O + 4 porphobilinogen => hydroxymethylbilane + 4 NH3 in the cytosol. Hydroxymethylbilane synthase (EC 2.5.1.61), encoded by AO090001000295.
- glycine + succinyl-CoA => 5-aminolevulinate + CO2 + CoA in the mitochondrion. 5-aminolevulinic acid synthase (EC 2.3.1.37), encoded by AO090011000904.
- coproporphyrinogen III [mitochondrion] + oxygen [mitochondrion] => protoporphyrinogen [cytosol] + 2 CO2 [mitochondrion] + 2 H2O [mitochondrion]. Coproporphyrinogen III oxidase (EC 1.3.3.3), encoded by AO090038000549.
- protoporphyrinogen [cytosol] + oxygen [mitochondrion] => H2O [mitochondrion] + protoporphyrin [mitochondrion]. Protoporphyrinogen oxidase (EC 1.3.3.4), encoded by AO090003001067.
- protoporphyrin => heme b in the mitochondrion. Ferrochelatase (EC 4.99.1.1), encoded by AO090102000339.
- heme b => heme o in the mitochondrion. Heme A farnesyltransferase (EC 2.5.1.-), encoded by AO090023000531.
- heme o => heme a in the mitochondrion. cytochrome oxidase assembly factor COX15, encoded by AO090023000924.
- apocytochrome C + heme b => cytochrome c in the mitochondrion. Cytochrome c1 heme lyase (EC 4.4.1.17), encoded by AO090003001032.
- apocytochrome C + heme b => cytochrome c in the mitochondrion. Cytochrome c1 heme lyase (EC 4.4.1.17), encoded by AO090003000321.
- protoporphyrinogen [cytosol] + oxygen [mitochondrion] => H2O [mitochondrion] + protoporphyrin [mitochondrion]. Protoporphyrinogen oxidase (EC 1.3.3.4), encoded by AO090023000161.
- coproporphyrinogen III [mitochondrion] + oxygen [mitochondrion] => protoporphyrinogen [cytosol] + 2 CO2 [mitochondrion] + 2 H2O [mitochondrion]. Coproporphyrinogen III oxidase (EC 1.3.3.3), encoded by AO090009000203.